GDP-alpha-D-mannose biosynthesis in Herbiconiux flava

Class: Nucleotide-sugar biosynthesis. Proteins placed by automatic annotation (unreviewed entries).

Other members. Genes: BJ984_001783 (A0A852SP98)
